A KEGG organism pathway
Organism: Malus sylvestris (European crab apple) (Eukaryotes > Plants > Eudicots > Rose family)
The steps and any description are KEGG's general ones. This genome's genes are matched to them by orthology.

[Reactions]
  1D-myo-Inositol 3-phosphate => myo-Inositol. 1D-myo-Inositol 3-phosphate + H2O <=> myo-Inositol + Orthophosphate (R01187, EC 3.1.3.25). Catalysed by myo-inositol-1(or 4)-monophosphatase: LOC126587265 (126587265), LOC126623256 (126623256); inositol-phosphate phosphatase / L-galactose 1-phosphate phosphatase: VTC4 (126586088), LOC126621466 (126621466); inositol-phosphate phosphatase / L-galactose 1-phosphate phosphatase / histidinol-phosphatase: 126623914.
  myo-Inositol + CDP-diacylglycerol => 1-Phosphatidyl-D-myo-inositol. CDP-diacylglycerol + myo-Inositol <=> CMP + 1-Phosphatidyl-D-myo-inositol (R01802, EC 2.7.8.11). Catalysed by CDP-diacylglycerol--inositol 3-phosphatidyltransferase: 126586339, PIS1 (126622025).
  1-Phosphatidyl-D-myo-inositol => 1,2-Diacyl-sn-glycerol + Inositol 1-phosphate. 1-Phosphatidyl-D-myo-inositol + H2O <=> Inositol 1-phosphate + 1,2-Diacyl-sn-glycerol (R03332, EC 3.1.4.11). Catalysed by phosphatidylinositol phospholipase C, delta: 126589007, 126616546, 126623000.
  Inositol 1-phosphate => myo-Inositol. Inositol 1-phosphate + H2O <=> myo-Inositol + Orthophosphate (R01185, EC 3.1.3.25). Catalysed by myo-inositol-1(or 4)-monophosphatase: LOC126587265, LOC126623256; inositol-phosphate phosphatase / L-galactose 1-phosphate phosphatase: VTC4, LOC126621466; inositol-phosphate phosphatase / L-galactose 1-phosphate phosphatase / histidinol-phosphatase: 126623914.
  1,2-Diacyl-sn-glycerol => Phosphatidate. ATP + 1,2-Diacyl-sn-glycerol <=> ADP + Phosphatidate (R02240, EC 2.7.1.107). Catalysed by diacylglycerol kinase (ATP): 126583386, 126588195, DGK3 (126596844), 126599614, DGK2 (126605485), 126607090, 126610475, 126626306.
  Phosphatidate => CDP-diacylglycerol. CTP + Phosphatidate <=> Diphosphate + CDP-diacylglycerol (R01799, EC 2.7.7.41). Catalysed by phosphatidate cytidylyltransferase: 126586317, 126623955, CDS4 (126630039).
  1-Phosphatidyl-D-myo-inositol => 1-Phosphatidyl-1D-myo-inositol 4-phosphate. ATP + 1-Phosphatidyl-D-myo-inositol <=> ADP + 1-Phosphatidyl-1D-myo-inositol 4-phosphate (R03361, EC 2.7.1.67). Catalysed by phosphatidylinositol 4-kinase A: 126587541; phosphatidylinositol 4-kinase B: LOC126582262 (126582262), LOC126611469 (126611469).
  1-Phosphatidyl-1D-myo-inositol 4-phosphate => 1-Phosphatidyl-D-myo-inositol 4,5-bisphosphate. ATP + 1-Phosphatidyl-1D-myo-inositol 4-phosphate <=> ADP + 1-Phosphatidyl-D-myo-inositol 4,5-bisphosphate (R03469, EC 2.7.1.68). Catalysed by 1-phosphatidylinositol-4-phosphate 5-kinase: 126587489, PIP5K5 (126598685), 126605811, 126627982, 126632369.
  1-Phosphatidyl-D-myo-inositol 4,5-bisphosphate => D-myo-Inositol 1,4,5-trisphosphate + 1,2-Diacyl-sn-glycerol. 1-Phosphatidyl-D-myo-inositol 4,5-bisphosphate + H2O <=> D-myo-Inositol 1,4,5-trisphosphate + 1,2-Diacyl-sn-glycerol (R03435, EC 3.1.4.11). Catalysed by phosphatidylinositol phospholipase C, delta: 126589007, 126616546, 126623000.
  1D-myo-Inositol 1,4-bisphosphate => myo-Inositol 4-phosphate. 1D-myo-Inositol 1,3,4-trisphosphate + H2O <=> D-myo-Inositol 3,4-bisphosphate + Orthophosphate (R03427, EC 3.1.3.57). Catalysed by 3'(2'), 5'-bisphosphate nucleotidase / inositol polyphosphate 1-phosphatase: SAL1 (126617864).
  myo-Inositol 4-phosphate => myo-Inositol. myo-Inositol 4-phosphate + H2O <=> myo-Inositol + Orthophosphate (R01186, EC 3.1.3.25). Catalysed by myo-inositol-1(or 4)-monophosphatase: LOC126587265, LOC126623256; inositol-phosphate phosphatase / L-galactose 1-phosphate phosphatase: VTC4, LOC126621466; inositol-phosphate phosphatase / L-galactose 1-phosphate phosphatase / histidinol-phosphatase: 126623914.
  1D-myo-Inositol 1,3,4-trisphosphate => D-myo-Inositol 3,4-bisphosphate. 1D-myo-Inositol 1,4-bisphosphate + H2O <=> myo-Inositol 4-phosphate + Orthophosphate (R03393, EC 3.1.3.57). Catalysed by 3'(2'), 5'-bisphosphate nucleotidase / inositol polyphosphate 1-phosphatase: SAL1.
  1D-myo-Inositol 1,3,4-trisphosphate => 1D-myo-Inositol 1,3,4,6-tetrakisphosphate. ATP + 1D-myo-Inositol 1,3,4-trisphosphate <=> ADP + 1D-myo-Inositol 1,3,4,6-tetrakisphosphate (R03429, EC 2.7.1.159). Catalysed by inositol-1,3,4-trisphosphate 5/6-kinase / inositol-tetrakisphosphate 1-kinase: LOC126587348 (126587348), LOC126621731 (126621731), LOC126625087 (126625087), LOC126625862 (126625862), 126626055, LOC126632405 (126632405).
  1D-myo-Inositol 1,3,4,6-tetrakisphosphate => 1D-myo-Inositol 1,3,4,5,6-pentakisphosphate. ATP + 1D-myo-Inositol 1,3,4,6-tetrakisphosphate <=> ADP + 1D-myo-Inositol 1,3,4,5,6-pentakisphosphate (R03478, EC 2.7.1.140). Catalysed by inositol-polyphosphate multikinase: IPK2BETA (126600736).
  1D-myo-Inositol 1,3,4,5,6-pentakisphosphate => Phytic acid. Phytic acid + ADP <=> 1D-myo-Inositol 1,3,4,5,6-pentakisphosphate + ATP (R05202, EC 2.7.1.158). Catalysed by inositol-pentakisphosphate 2-kinase: 126601893, 126632348.
  Phytic acid => 1-Diphosinositol pentakisphosphate. ATP + Phytic acid <=> ADP + 1-Diphosinositol pentakisphosphate (R05799, EC 2.7.4.24). Catalysed by inositol-hexakisphosphate/diphosphoinositol-pentakisphosphate 1-kinase: 126610154.
  5-PP-InsP5 => 1D-myo-Inositol 1,5-bis(diphosphate) 2,3,4,6-tetrakisphosphate. ATP + 5-PP-InsP5 <=> ADP + 1D-myo-Inositol 1,5-bis(diphosphate) 2,3,4,6-tetrakisphosphate (R08964, EC 2.7.4.24). Catalysed by inositol-hexakisphosphate/diphosphoinositol-pentakisphosphate 1-kinase: 126610154.
  1D-myo-Inositol 1,3,4,5-tetrakisphosphate => 1D-myo-Inositol 1,3,4,5,6-pentakisphosphate. ATP + 1D-myo-Inositol 1,3,4,5-tetrakisphosphate <=> ADP + 1D-myo-Inositol 1,3,4,5,6-pentakisphosphate (R10953, EC 2.7.1.151). Catalysed by inositol-polyphosphate multikinase: IPK2BETA.
  D-myo-Inositol 1,4,5-trisphosphate => 1D-myo-Inositol 1,4,5,6-tetrakisphosphate. ATP + D-myo-Inositol 1,4,5-trisphosphate <=> ADP + 1D-myo-Inositol 1,4,5,6-tetrakisphosphate (R05800, EC 2.7.1.151). Catalysed by inositol-polyphosphate multikinase: IPK2BETA.
  1D-myo-Inositol 1,4,5,6-tetrakisphosphate => 1D-myo-Inositol 1,3,4,5,6-pentakisphosphate. ATP + 1D-myo-Inositol 1,4,5,6-tetrakisphosphate <=> ADP + 1D-myo-Inositol 1,3,4,5,6-pentakisphosphate (R05801, EC 2.7.1.151). Catalysed by inositol-polyphosphate multikinase: IPK2BETA.
  1-Phosphatidyl-1D-myo-inositol 3-phosphate => 1-Phosphatidyl-D-myo-inositol. 1-Phosphatidyl-1D-myo-inositol 3-phosphate + H2O <=> 1-Phosphatidyl-D-myo-inositol + Orthophosphate (R03363, EC 3.1.3.67). Catalysed by phosphatidylinositol-3,4,5-trisphosphate 3-phosphatase and dual-specificity protein phosphatase PTEN: LOC126582177 (126582177), LOC126601241 (126601241), LOC126603828 (126603828), LOC126610990 (126610990), PEN2 (126620642).
  1-Phosphatidyl-D-myo-inositol => 1-Phosphatidyl-1D-myo-inositol 3-phosphate. ATP + 1-Phosphatidyl-D-myo-inositol <=> ADP + 1-Phosphatidyl-1D-myo-inositol 3-phosphate (R03362, EC 2.7.1.137). Catalysed by phosphatidylinositol 3-kinase: LOC126596522 (126596522), LOC126607932 (126607932).
  1-Phosphatidyl-1D-myo-inositol 3-phosphate => 1-Phosphatidyl-1D-myo-inositol 3,5-bisphosphate. ATP + 1-Phosphatidyl-1D-myo-inositol 3-phosphate <=> ADP + 1-Phosphatidyl-1D-myo-inositol 3,5-bisphosphate (R05802, EC 2.7.1.150). Catalysed by 1-phosphatidylinositol-3-phosphate 5-kinase: 126582202, 126608179, 126610893.
  1-Phosphatidyl-1D-myo-inositol 3,5-bisphosphate => 1-Phosphatidyl-1D-myo-inositol 5-phosphate. 1-Phosphatidyl-1D-myo-inositol 3,5-bisphosphate + H2O <=> 1-Phosphatidyl-1D-myo-inositol 5-phosphate + Orthophosphate (R10928, EC 3.1.3.95). Catalysed by myotubularin-related protein 1/2: 126628275.
  Phosphatidylinositol-3,4,5-trisphosphate => 1-Phosphatidyl-D-myo-inositol 4,5-bisphosphate. Phosphatidylinositol-3,4,5-trisphosphate + H2O <=> 1-Phosphatidyl-D-myo-inositol 4,5-bisphosphate + Orthophosphate (R04513, EC 3.1.3.67). Catalysed by phosphatidylinositol-3,4,5-trisphosphate 3-phosphatase and dual-specificity protein phosphatase PTEN: LOC126582177, LOC126601241, LOC126603828, LOC126610990, PEN2.
  1-Phosphatidyl-1D-myo-inositol 4-phosphate => 1,2-Diacyl-sn-glycerol + 1D-myo-Inositol 1,4-bisphosphate. 1-Phosphatidyl-1D-myo-inositol 4-phosphate + H2O <=> 1D-myo-Inositol 1,4-bisphosphate + 1,2-Diacyl-sn-glycerol (R10952, EC 3.1.4.11). Catalysed by phosphatidylinositol phospholipase C, delta: 126589007, 126616546, 126623000.
  1-Phosphatidyl-1D-myo-inositol 4-phosphate => 1-Phosphatidyl-D-myo-inositol. 1-Phosphatidyl-1D-myo-inositol 4-phosphate + H2O <=> 1-Phosphatidyl-D-myo-inositol + Orthophosphate (R11680, EC 3.1.3.-). Catalysed by phosphatidylinositol 4-phosphatase: LOC126581946 (126581946), 126592290, LOC126592398 (126592398), LOC126603548 (126603548), SAC8 (126619126).
  1-Phosphatidyl-D-myo-inositol => 1-Phosphatidyl-1D-myo-inositol 5-phosphate. ATP + 1-Phosphatidyl-D-myo-inositol <=> ADP + 1-Phosphatidyl-1D-myo-inositol 5-phosphate (R10951, EC 2.7.1.150). Catalysed by 1-phosphatidylinositol-3-phosphate 5-kinase: 126582202, 126608179, 126610893.

[Other genes on the map]
  126583726: probable calcium-binding protein CML46 [K02183]
  LOC126588894 (126588894): calmodulin [K02183]
  CAM3 (126592711): calmodulin [K02183]
  LOC126595080 (126595080): calmodulin [K02183]
  LOC126598936 (126598936): calmodulin [K02183]
  LOC126599195 (126599195): calmodulin [K02183]
  LOC126599766 (126599766): calmodulin [K02183]
  LOC126606731 (126606731): calmodulin [K02183]
  LOC126615824 (126615824): calmodulin [K02183]
  126624969: calmodulin-6-like [K02183]
  126625487: calcium-binding protein CP1-like [K02183]
  LOC126625801 (126625801): calmodulin [K02183]
  LOC126627228 (126627228): calmodulin [K02183]

This pathway is Phosphatidylinositol signaling system - Malus sylvestris (European crab apple).
KEGG pathway msyl04070
Class: Environmental Information Processing > Signal transduction
